Transport in Pontibacter roseus DSM 17521
Subsystem of EMBL GEMs Pontibacter roseus DSM 17521, a genome-scale metabolic model of Pontibacter roseus DSM 17521. It holds 54 reactions and 31 genes.
The model file names no subsystems; reactions are grouped by the subsystem or pathway that their identifiers have in BiGG, VMH, KEGG or MetaCyc, so a group may be only a fragment of its pathway.

1. 5 Methylthio D ribose transport inout via proton symport
   5-Methylthio-D-ribose [extracellular space] + H+ [extracellular space] ⇌ 5-Methylthio-D-ribose [cytosol] + H+ [cytosol]

2. 6 Phospho D gluconate transport inout via proton symport
   H+ [extracellular space] + 6-Phospho-D-gluconate [extracellular space] ⇌ 6-Phospho-D-gluconate [cytosol] + H+ [cytosol]

3. Adenosine transport in via proton symport
   Adenosine [extracellular space] + H+ [extracellular space] → Adenosine [cytosol] + H+ [cytosol]
   Genes: WP_018477384.1

4. L aspartate reversible transport via proton symport
   L-Aspartate [extracellular space] + H+ [extracellular space] ⇌ L-Aspartate [cytosol] + H+ [cytosol]
   Genes: WP_018479693.1

5. Calcium transport inout via proton antiporter
   Calcium [cytosol] + H+ [extracellular space] ⇌ H+ [cytosol] + Calcium [extracellular space]
   Genes: WP_018477165.1

6. Cadmium transport out via ABC system, EC 3.6.3.46
   ATP [cytosol] + Cadmium [cytosol] + H2O [cytosol] → ADP [cytosol] + H+ [cytosol] + Phosphate [cytosol] + Cadmium [extracellular space]
   Genes: WP_018480032.1

7. Cadminum transport out via antiport
   Cadmium [cytosol] + H+ [extracellular space] + Potassium [extracellular space] → H+ [cytosol] + Potassium [cytosol] + Cadmium [extracellular space]
   Genes: WP_018478529.1

8. Choline sulfate transport in via ABC system
   ATP [cytosol] + H2O [cytosol] + Choline sulfate [extracellular space] → ADP [cytosol] + H+ [cytosol] + Phosphate [cytosol] + Choline sulfate [cytosol]

9. Citrate transport in via Ni complex
   Citrate [extracellular space] + H+ [extracellular space] + Nickel [extracellular space] → Citrate [cytosol] + H+ [cytosol] + Nickel [cytosol]

10. Cobalt (Co+2) transport via diffusion (extracellular to cytoplasm)
   Co2+ [cytosol] ⇌ Co2+ [extracellular space]
   Genes: WP_018477155.1

11. Copper export via ATPase, EC 3.6.3.4
   ATP [cytosol] + Cu2+ [cytosol] + H2O [cytosol] → ADP [cytosol] + H+ [cytosol] + Phosphate [cytosol] + Cu2+ [extracellular space]
   Genes: WP_018478597.1 or WP_026236557.1 or WP_033316877.1

12. Cytidine transport in via proton symport
   Cytidine [extracellular space] + H+ [extracellular space] → Cytidine [cytosol] + H+ [cytosol]
   Genes: WP_018477384.1

13. D-alanine transport via proton symport
   D-Alanine [extracellular space] + H+ [extracellular space] ⇌ D-Alanine [cytosol] + H+ [cytosol]
   Genes: WP_018476525.1 or WP_018478767.1

14. Dodecanoate transport via proton symport
   Dodecanoate (n-C12:0) [periplasm] + H+ [periplasm] → Dodecanoate (n-C12:0) [cytosol] + H+ [cytosol]
   Genes: WP_018478837.1

15. Dextrin transport in via proton symport
   H+ [extracellular space] + Dextrin [extracellular space] → H+ [cytosol] + Dextrin [cytosol]

16. D-serine transport via proton symport
   H+ [extracellular space] + D-Serine [extracellular space] ⇌ H+ [cytosol] + D-Serine [cytosol]
   Genes: WP_018476525.1

17. Iron (II) transport via ABC system
   ATP [cytosol] + H2O [cytosol] + Fe2+ [extracellular space] → ADP [cytosol] + Fe2+ [cytosol] + H+ [cytosol] + Phosphate [cytosol]
   Genes: WP_018479970.1

18. Fumarate reversible transport via symport
   Fumarate [extracellular space] + H+ [extracellular space] ⇌ Fumarate [cytosol] + H+ [cytosol]
   Genes: WP_018479693.1

19. D galactose transport in via proton symport
   D-Galactose [extracellular space] + H+ [extracellular space] → D-Galactose [cytosol] + H+ [cytosol]
   Genes: WP_018479436.1

20. Galactitol transport via PEP:Pyr PTS
   Phosphoenolpyruvate [cytosol] + Galactitol [extracellular space] → Galactitol 1-phosphate [cytosol] + Pyruvate [cytosol]

21. D-galacturonate transport via proton symport, reversible
   D-Galacturonate [extracellular space] + H+ [extracellular space] ⇌ D-Galacturonate [cytosol] + H+ [cytosol]
   Genes: WP_018479510.1

22. D-glucuronate transport via proton symport, reversible
   D-Glucuronate [extracellular space] + H+ [extracellular space] ⇌ D-Glucuronate [cytosol] + H+ [cytosol]
   Genes: WP_018479510.1

23. L glutamate transport via proton symport  reversible
   L-Glutamate [extracellular space] + H+ [extracellular space] ⇌ L-Glutamate [cytosol] + H+ [cytosol]
   Genes: WP_018479693.1 or WP_033316650.1

24. Na+/glutamate symport
   L-Glutamate [extracellular space] + Sodium [extracellular space] → L-Glutamate [cytosol] + Sodium [cytosol]
   Genes: WP_018479693.1

25. Glycine betaine transport via proton symport, reversible
   Glycine betaine [extracellular space] + H+ [extracellular space] ⇌ Glycine betaine [cytosol] + H+ [cytosol]
   Genes: WP_018479339.1

26. Hexadecanoate transport via proton symport
   H+ [periplasm] + Hexadecanoate (n-C16:0) [periplasm] → H+ [cytosol] + Hexadecanoate (n-C16:0) [cytosol]
   Genes: WP_018476204.1

27. Indoleacetaldehyde transport  extracellular
   Indole 3 acetaldehyde [cytosol] ⇌ Indole 3 acetaldehyde [extracellular space]

28. L isoleucine reversible transport via proton symport
   H+ [extracellular space] + L-Isoleucine [extracellular space] ⇌ H+ [cytosol] + L-Isoleucine [cytosol]
   Genes: WP_033316754.1

29. Inositol transport in via proton symport
   H+ [extracellular space] + Myo-Inositol [extracellular space] ⇌ H+ [cytosol] + Myo-Inositol [cytosol]

30. Potassium transport via uniport (facilitated diffusion)
   Potassium [extracellular space] → Potassium [cytosol]
   Genes: WP_018477924.1

31. L leucine reversible transport via proton symport
   H+ [extracellular space] + L-Leucine [extracellular space] ⇌ H+ [cytosol] + L-Leucine [cytosol]
   Genes: WP_033316754.1

32. Malate HNa lactate antiporter
   L-Lactate [cytosol] + Sodium [cytosol] + 2 H+ [extracellular space] + L-Malate [extracellular space] → 2 H+ [cytosol] + L-Malate [cytosol] + L-Lactate [extracellular space] + Sodium [extracellular space]
   Genes: WP_018476485.1

33. L malate reversible transport via proton symport
   H+ [extracellular space] + L-Malate [extracellular space] ⇌ H+ [cytosol] + L-Malate [cytosol]
   Genes: WP_018479693.1

34. Maltose transport via ABC system, EC 3.6.3.19
   ATP [cytosol] + H2O [cytosol] + Maltose [extracellular space] → ADP [cytosol] + H+ [cytosol] + Maltose [cytosol] + Phosphate [cytosol]

35. MALTHPabc
   ATP [cytosol] + H2O [cytosol] + Maltoheptaose [extracellular space] → ADP [cytosol] + H+ [cytosol] + Maltoheptaose [cytosol] + Phosphate [cytosol]

36. Maltohexaose transport via ABC system
   ATP [cytosol] + H2O [cytosol] + Maltohexaose [extracellular space] → ADP [cytosol] + H+ [cytosol] + Maltohexaose [cytosol] + Phosphate [cytosol]

37. Magnesium transport in/out via permease (no H+)
   Magnesium [extracellular space] → Magnesium [cytosol]
   Genes: WP_018477155.1 or WP_018478291.1

38. Manganese transport via ABC system, EC 3.6.3.35
   ATP [cytosol] + H2O [cytosol] + Mn2+ [extracellular space] → ADP [cytosol] + H+ [cytosol] + Mn2+ [cytosol] + Phosphate [cytosol]
   Genes: WP_018478127.1 and WP_018478128.1 and WP_018478129.1 and WP_026236323.1

39. Octadecanoate transport via proton symport
   H+ [periplasm] + Octadecanoate (n-C18:0) [periplasm] → H+ [cytosol] + Octadecanoate (n-C18:0) [cytosol]

40. Octadecenoate transport via proton symport
   H+ [periplasm] + Octadecenoate (n-C18:1) [periplasm] → H+ [cytosol] + Octadecenoate (n-C18:1) [cytosol]

41. Phosphate transport via ABC system, EC 3.6.3.27
   ATP [cytosol] + H2O [cytosol] + Phosphate [extracellular space] → ADP [cytosol] + H+ [cytosol] + 2 Phosphate [cytosol]
   Genes: WP_018476728.1

42. Sulfate transport in via proton symport
   H+ [extracellular space] + Sulfate [extracellular space] → H+ [cytosol] + Sulfate [cytosol]
   Genes: WP_018477552.1 or WP_018477900.1

43. Sulfur diffusion
   Sulfur [extracellular space] ⇌ Sulfur [cytosol]
   Genes: none (spontaneous)

44. Sulfate transport via ABC system, EC 3.6.3.25
   ATP [cytosol] + H2O [cytosol] + Sulfate [extracellular space] → ADP [cytosol] + H+ [cytosol] + Phosphate [cytosol] + Sulfate [cytosol]
   Genes: WP_018479328.1

45. Thymidine transport in via proton symport
   H+ [extracellular space] + Thymidine [extracellular space] → H+ [cytosol] + Thymidine [cytosol]
   Genes: WP_018477384.1

46. Thymine transport inout via proton symport
   H+ [extracellular space] + Thymine [extracellular space] ⇌ H+ [cytosol] + Thymine [cytosol]

47. L threonine reversible transport via proton symport
   H+ [extracellular space] + L-Threonine [extracellular space] ⇌ H+ [cytosol] + L-Threonine [cytosol]

48. Thiosulfate transport via ABC system, EC 3.6.3.25
   ATP [cytosol] + H2O [cytosol] + Thiosulfate [extracellular space] → ADP [cytosol] + H+ [cytosol] + Phosphate [cytosol] + Thiosulfate [cytosol]
   Genes: WP_018479328.1

49. Tetradecanoate transport via proton symport
   H+ [periplasm] + Tetradecanoate (n-C14:0) [periplasm] → H+ [cytosol] + Tetradecanoate (n-C14:0) [cytosol]
   Genes: WP_018478837.1

50. L valine reversible transport via proton symport
   H+ [extracellular space] + L-Valine [extracellular space] ⇌ H+ [cytosol] + L-Valine [cytosol]
   Genes: WP_033316754.1

51. Oligo-xylan ABC transport
   ATP [cytosol] + H2O [cytosol] + Xylan (4 backbone units, 1 glcur side chain) [extracellular space] → ADP [cytosol] + H+ [cytosol] + Phosphate [cytosol] + Xylan (4 backbone units, 1 glcur side chain) [cytosol]

52. D-xylose transport in via proton symport
   H+ [extracellular space] + D-Xylose [extracellular space] → H+ [cytosol] + D-Xylose [cytosol]
   Genes: WP_018479481.1

53. Citrate transport in via Zn complex
   Citrate [extracellular space] + H+ [extracellular space] + Zinc [extracellular space] → Citrate [cytosol] + H+ [cytosol] + Zinc [cytosol]

54. Zinc transport out via antiport
   Zinc [cytosol] + H+ [extracellular space] + Potassium [extracellular space] → H+ [cytosol] + Potassium [cytosol] + Zinc [extracellular space]
   Genes: WP_018478529.1